Protoheme biosynthesis in Streptomyces gilvosporeus

Class: Porphyrin-containing compound metabolism. Proteins placed by automatic annotation (unreviewed entries).

Member: coproporphyrinogen III oxidase (coproporphyrin-forming) (EC 1.3.3.15). Genes: B1H19_30545 (A0A1V0TYT6)
  coproporphyrinogen III + 3 O2 = coproporphyrin III + 3 H2O2 [RHEA:43436]
Member: coproporphyrin ferrochelatase (EC 4.99.1.9). Genes: cpfC (B1H19_29955, A0A1V0TY47)
  Fe-coproporphyrin III + 2 H(+) = coproporphyrin III + Fe(2+) [RHEA:49572]
